# Pinene, camphor and geraniol degradation - Acinetobacter oleivorans
KEGG pathway acd00907
Organism: Acinetobacter oleivorans (Prokaryotes > Bacteria > other Gammaproteobacteria > Acinetobacter)
The steps and any description are KEGG's general ones. This genome's genes are matched to them by orthology.
Class: Metabolism > Metabolism of terpenoids and polyketides

## Reactions
  Geraniol => Geranial. Geraniol + NADP+ <=> Geranial + NADPH + H+ (R03581, EC 1.1.1.183). Catalysed by alcohol/geraniol dehydrogenase (NADP+): AOLE_00200.
  Geranoyl-CoA => 3-(4-Methylpent-3-en-1-yl)pent-2-enedioyl-CoA. ATP + Geranoyl-CoA + HCO3- <=> ADP + Orthophosphate + 3-(4-Methylpent-3-en-1-yl)pent-2-enedioyl-CoA (R03494, EC 6.4.1.5). Catalysed by geranyl-CoA carboxylase alpha subunit: AOLE_02450; geranyl-CoA carboxylase beta subunit: AOLE_02435.
  3-(4-Methylpent-3-en-1-yl)pent-2-enedioyl-CoA => 3-Hydroxy-3-(4-methylpent-3-en-1-yl)glutaryl-CoA. 3-Hydroxy-3-(4-methylpent-3-en-1-yl)glutaryl-CoA <=> 3-(4-Methylpent-3-en-1-yl)pent-2-enedioyl-CoA + H2O (R03493, EC 4.2.1.57). Catalysed by isohexenylglutaconyl-CoA hydratase: AOLE_02445.
  3-Hydroxy-3-(4-methylpent-3-en-1-yl)glutaryl-CoA => 7-Methyl-3-oxo-6-octenoyl-CoA. 3-Hydroxy-3-(4-methylpent-3-en-1-yl)glutaryl-CoA <=> 7-Methyl-3-oxo-6-octenoyl-CoA + Acetate (R08090, EC 4.1.3.4). Catalysed by hydroxymethylglutaryl-CoA lyase: AOLE_09400, AOLE_11865, AOLE_12735.
  7-Methyl-3-oxo-6-octenoyl-CoA => 5-Methylhex-4-enoyl-CoA. 7-Methyl-3-oxo-6-octenoyl-CoA + CoA <=> 5-Methylhex-4-enoyl-CoA + Acetyl-CoA (R08091, EC 2.3.1.16). Catalysed by acetyl-CoA acyltransferase: fadA (AOLE_17910).
  (2E)-5-Methylhexa-2,4-dienoyl-CoA => 3-Hydroxy-5-methylhex-4-enoyl-CoA. (2E)-5-Methylhexa-2,4-dienoyl-CoA + H2O <=> 3-Hydroxy-5-methylhex-4-enoyl-CoA (R08093, EC 4.2.1.17). Catalysed by enoyl-CoA hydratase: AOLE_12910, AOLE_18800, AOLE_11925; 3-hydroxyacyl-CoA dehydrogenase / enoyl-CoA hydratase / 3-hydroxybutyryl-CoA epimerase: AOLE_02960; 3-hydroxyacyl-CoA dehydrogenase / enoyl-CoA hydratase / 3-hydroxybutyryl-CoA epimerase / enoyl-CoA isomerase: fadB (AOLE_17905).
  3-Hydroxy-5-methylhex-4-enoyl-CoA => 5-Methyl-3-oxo-4-hexenoyl-CoA. 3-Hydroxy-5-methylhex-4-enoyl-CoA + NAD+ <=> 5-Methyl-3-oxo-4-hexenoyl-CoA + NADH + H+ (R08094, EC 1.1.1.35). Catalysed by 3-hydroxyacyl-CoA dehydrogenase / enoyl-CoA hydratase / 3-hydroxybutyryl-CoA epimerase: AOLE_02960; 3-hydroxyacyl-CoA dehydrogenase / enoyl-CoA hydratase / 3-hydroxybutyryl-CoA epimerase / enoyl-CoA isomerase: fadB.
  5-Methyl-3-oxo-4-hexenoyl-CoA => 3-Methylcrotonyl-CoA. 5-Methyl-3-oxo-4-hexenoyl-CoA + CoA <=> 3-Methylcrotonyl-CoA + Acetyl-CoA (R08095, EC 2.3.1.16). Catalysed by acetyl-CoA acyltransferase: fadA.
  cis-2-Methyl-5-isopropylhexa-2,5-dienoyl-CoA => 3-Hydroxy-2,6-dimethyl-5-methylene-heptanoyl-CoA. cis-2-Methyl-5-isopropylhexa-2,5-dienoyl-CoA + H2O <=> 3-Hydroxy-2,6-dimethyl-5-methylene-heptanoyl-CoA (R06411, EC 4.2.1.17). Catalysed by enoyl-CoA hydratase: AOLE_12910, AOLE_18800, AOLE_11925; 3-hydroxyacyl-CoA dehydrogenase / enoyl-CoA hydratase / 3-hydroxybutyryl-CoA epimerase: AOLE_02960; 3-hydroxyacyl-CoA dehydrogenase / enoyl-CoA hydratase / 3-hydroxybutyryl-CoA epimerase / enoyl-CoA isomerase: fadB.
  trans-2-Methyl-5-isopropylhexa-2,5-dienoyl-CoA => 3-Hydroxy-2,6-dimethyl-5-methylene-heptanoyl-CoA. trans-2-Methyl-5-isopropylhexa-2,5-dienoyl-CoA + H2O <=> 3-Hydroxy-2,6-dimethyl-5-methylene-heptanoyl-CoA (R06412, EC 4.2.1.17). Catalysed by enoyl-CoA hydratase: AOLE_12910, AOLE_18800, AOLE_11925; 3-hydroxyacyl-CoA dehydrogenase / enoyl-CoA hydratase / 3-hydroxybutyryl-CoA epimerase: AOLE_02960; 3-hydroxyacyl-CoA dehydrogenase / enoyl-CoA hydratase / 3-hydroxybutyryl-CoA epimerase / enoyl-CoA isomerase: fadB.
  Nerol => cis-Citral. Nerol + NADP+ <=> cis-Citral + NADPH + H+ (R08083, EC 1.1.1.183). Catalysed by alcohol/geraniol dehydrogenase (NADP+): AOLE_00200.
  Links (R)-(+)-Citronellal and Citronellate. (R)-(+)-Citronellal + NAD+ + H2O <=> Citronellate + NADH + H+ (R08087, EC 1.2.1.-). Catalysed by citronellol/citronellal dehydrogenase: AOLE_02430.
  Citronellate => Citronellyl-CoA. Citronellate + CoA + ATP <=> Citronellyl-CoA + AMP + Diphosphate (R08088, EC 6.2.1.-). Catalysed by citronellyl-CoA synthetase: AOLE_17435.
  Citronellyl-CoA => Geranoyl-CoA. Citronellyl-CoA + Acceptor <=> Geranoyl-CoA + Reduced acceptor (R08089, EC 1.3.99.-). Catalysed by citronellyl-CoA dehydrogenase: AOLE_02440.
  Links (S)-(-)-Citronellal and Citronellate. (S)-(-)-Citronellal + NAD+ + H2O <=> Citronellate + NADH + H+ (R08096, EC 1.2.1.-). Catalysed by citronellol/citronellal dehydrogenase: AOLE_02430.
  Links beta-Citronellol and (R)-(+)-Citronellal. beta-Citronellol + NAD+ <=> (R)-(+)-Citronellal + NADH + H+ (R10125, EC 1.1.1.-). Catalysed by citronellol/citronellal dehydrogenase: AOLE_02430.
  Links (-)-Citronellol and (S)-(-)-Citronellal. (-)-Citronellol + NAD+ <=> (S)-(-)-Citronellal + NADH + H+ (R10126, EC 1.1.1.-). Catalysed by citronellol/citronellal dehydrogenase: AOLE_02430.
